AGORA2 Butyrivibrio proteoclasticus B316: Glutamate metabolism
Organism: Butyrivibrio proteoclasticus B316
4 reactions and 9 genes.

- D-Glutamate <=> L-glutamate in the cytosol. glutamate racemase (EC 5.1.1.3), encoded by BPR_RS14825.
- ATP + L-glutamate + Ammonium => ADP + L-glutamine + H+ + phosphate in the cytosol. Glutamine Synthetase (EC 6.3.1.2), encoded by (BPR_RS13260 or BPR_RS00665) or BPR_RS11815.
- 2 L-glutamate + NADP+ <=> 2-Oxoglutarate + L-glutamine + H+ + NADPH in the cytosol. L-Glutamate:NADP+ oxidoreductase (transaminating) (EC 1.4.1.13), encoded by (BPR_RS04865 or BPR_RS00675) and (BPR_RS06650 or BPR_RS00670).
- L-glutamate + H2O + NADP+ <=> 2-Oxoglutarate + H+ + NADPH + Ammonium in the cytosol. glutamate dehydrogenase (NADP) (EC 1.4.1.4), encoded by BPR_RS10775.

Genes: BPR_RS13260, BPR_RS00665, BPR_RS11815, BPR_RS10775, BPR_RS04865, BPR_RS00675, BPR_RS06650, BPR_RS00670, BPR_RS14825